UDP-N-acetyl-alpha-D-glucosamine biosynthesis in Sphingomonas guangdongensis

Class: Nucleotide-sugar biosynthesis. Proteins placed by automatic annotation (unreviewed entries).

Sub-pathway: UDP-N-acetyl-alpha-D-glucosamine from N-acetyl-alpha-D-glucosamine 1-phosphate
Step 1 of 1: UDP-N-acetylglucosamine diphosphorylase (EC 2.7.7.23); glucosamine-1-phosphate N-acetyltransferase (EC 2.3.1.157). Genes: glmU (SAMN06297144_1958, A0A285R3B0)
  N-acetyl-alpha-D-glucosamine 1-phosphate + UTP + H(+) = UDP-N-acetyl-alpha-D-glucosamine + diphosphate [RHEA:13509]
  alpha-D-glucosamine 1-phosphate + acetyl-CoA = N-acetyl-alpha-D-glucosamine 1-phosphate + CoA + H(+) [RHEA:13725]
